L-threonine biosynthesis in Pantoea wallisii

Class: Amino-acid biosynthesis. Proteins placed by automatic annotation (unreviewed entries).

Sub-pathway: L-threonine from L-aspartate
Step 1 of 5: aspartate kinase (EC 2.7.2.4). Genes: HA48_00060 (A0A1X1DEN6)
  L-aspartate + ATP = 4-phospho-L-aspartate + ADP [RHEA:23776]
Step 1 of 5: aspartate kinase (EC 2.7.2.4); homoserine dehydrogenase (EC 1.1.1.3). Genes: HA48_10450 (A0A1X1D9V0)
  L-aspartate + ATP = 4-phospho-L-aspartate + ADP [RHEA:23776]
  L-homoserine + NAD(+) = L-aspartate 4-semialdehyde + NADH + H(+) [RHEA:15757]
  L-homoserine + NADP(+) = L-aspartate 4-semialdehyde + NADPH + H(+) [RHEA:15761]
Step 2 of 5: aspartate-semialdehyde dehydrogenase (EC 1.2.1.11). Genes: asd (HA48_00080, A0A1X1DEX7)
  L-aspartate 4-semialdehyde + phosphate + NADP(+) = 4-phospho-L-aspartate + NADPH + H(+) [RHEA:24284]
Step 4 of 5: homoserine kinase (EC 2.7.1.39). Genes: thrB (HA48_10445, A0A1X1D9B4)
  L-homoserine + ATP = O-phospho-L-homoserine + ADP + H(+) [RHEA:13985]
Step 5 of 5: threonine synthase (EC 4.2.3.1). Genes: HA48_10440 (A0A1X1D9R9)
  O-phospho-L-homoserine + H2O = L-threonine + phosphate [RHEA:10840]
